Creatine biosynthesis in Hirondellea gigas

Class: Amine and polyamine biosynthesis. Proteins placed by automatic annotation (unreviewed entries).

Sub-pathway: creatine from L-arginine and glycine
Step 1 of 2: glycine amidinotransferase (EC 2.1.4.1). Genes: A0A2R5L074, A0A6A7GAW9
  L-arginine + glycine = guanidinoacetate + L-ornithine [RHEA:13201]
